A KEGG organism pathway
Organism: Maribacter hydrothermalis (Prokaryotes > Bacteria > Bacteroidota > Maribacter)
The steps and any description are KEGG's general ones. This genome's genes are matched to them by orthology.

[Genes]
BTR34_07750: single-stranded-DNA-specific exonuclease RecJ [K07462; EC 3.1.-.-]
BTR34_02040: single-stranded DNA-binding protein [K03111]
BTR34_09990: single-stranded DNA-binding protein [K03111]
BTR34_06895: single-stranded DNA-binding protein [K03111]
BTR34_14465: DNA recombination protein RecF [K03629]
BTR34_07225: DNA repair protein RecO [K03584]
BTR34_03115: recombination protein RecR [K06187]
BTR34_08805: recombinase RecA [K03553]
BTR34_10970: DNA polymerase I [K02335; EC 2.7.7.7]
BTR34_11100: Holliday junction DNA helicase RuvA [K03550]
BTR34_11080: Holliday junction DNA helicase RuvB [K03551; EC 5.6.2.4]
BTR34_10575: crossover junction endodeoxyribonuclease RuvC [K01159; EC 3.1.21.10]
BTR34_15780: ATP-dependent DNA helicase RecG [K03655; EC 5.6.2.4]
BTR34_10380: DNA polymerase III subunit alpha [K02337; EC 2.7.7.7]
BTR34_14925: DNA polymerase III subunit beta [K02338; EC 2.7.7.7]
BTR34_02570: DNA polymerase III subunit gamma/tau [K02343; EC 2.7.7.7]
BTR34_15850: DNA polymerase III subunit delta [K02340; EC 2.7.7.7]
BTR34_08385: DNA polymerase III subunit delta' [K02341; EC 2.7.7.7]
BTR34_18295: exonuclease [K02342; EC 2.7.7.7]
BTR34_14945: DNA polymerase III subunit epsilon [K02342; EC 2.7.7.7]
BTR34_12025: DNA polymerase III subunit epsilon [K02342; EC 2.7.7.7]
BTR34_03100: DNA polymerase III subunit epsilon [K02342; EC 2.7.7.7]
BTR34_00145: primosomal protein N' [K04066; EC 5.6.2.4]

Name of this pathway: Homologous recombination - Maribacter hydrothermalis
KEGG pathway mart03440
Class: Genetic Information Processing > Replication and repair
